Propanoate metabolism - Shewanella frigidimarina
KEGG pathway sfr00640
Organism: Shewanella frigidimarina (Prokaryotes > Bacteria > other Gammaproteobacteria > Shewanella)
Derived from the reference map by orthology, which does not show that the pathway is active here.
Class: Metabolism > Carbohydrate metabolism

## Methylcitrate cycle (module M00982, complete in this genome)
1. Oxaloacetate + Propanoyl-CoA <=> 2-Methylcitrate. 2-Methylcitrate + CoA <=> Propanoyl-CoA + Oxaloacetate + H2O (R00931, EC 2.3.3.5). Catalysed by 2-methylcitrate synthase: Sfri_1858.
2. 2-Methylcitrate => 2-Methyl-trans-aconitate. 2-Methylcitrate <=> 2-Methyl-trans-aconitate + H2O (R11263, EC 4.2.1.117). Catalysed by 2-methylcitrate dehydratase (2-methyl-trans-aconitate forming): Sfri_1859.
3. 2-Methyl-trans-aconitate <=> (Z)-But-2-ene-1,2,3-tricarboxylate (R11264, EC 5.3.3.-). Catalysed by 2-methylaconitate isomerase: Sfri_1860.
4. (Z)-But-2-ene-1,2,3-tricarboxylate <=> (2S,3R)-3-Hydroxybutane-1,2,3-tricarboxylate. (2S,3R)-3-Hydroxybutane-1,2,3-tricarboxylate <=> (Z)-But-2-ene-1,2,3-tricarboxylate + H2O (R04425, EC 4.2.1.99). Catalysed by aconitate hydratase 2 / 2-methylisocitrate dehydratase: Sfri_3771.
5. (2S,3R)-3-Hydroxybutane-1,2,3-tricarboxylate <=> Succinate. (2S,3R)-3-Hydroxybutane-1,2,3-tricarboxylate <=> Pyruvate + Succinate (R00409, EC 4.1.3.30). Catalysed by methylisocitrate lyase: Sfri_1857.
6. Succinate => Fumarate. Quinone + Succinate <=> Hydroquinone + Fumarate (R02164, EC 1.3.5.1). Catalysed by succinate dehydrogenase flavoprotein subunit: Sfri_2345; succinate dehydrogenase iron-sulfur subunit: Sfri_2344; succinate dehydrogenase cytochrome b subunit: Sfri_2347; succinate dehydrogenase membrane anchor subunit: Sfri_2346.
7. Fumarate => (S)-Malate. (S)-Malate <=> Fumarate + H2O (R01082, EC 4.2.1.2). Catalysed by fumarate hydratase, class I: Sfri_2156; fumarate hydratase, class II: Sfri_0229.
8. (S)-Malate => Oxaloacetate. (S)-Malate + NAD+ <=> Oxaloacetate + NADH + H+ (R00342, EC 1.1.1.37). Catalysed by malate dehydrogenase: Sfri_3173.

## Further reactions
  Propenoyl-CoA <=> 3-Hydroxypropionyl-CoA. 3-Hydroxypropionyl-CoA <=> Propenoyl-CoA + H2O (R03045, EC 4.2.1.17). Catalysed by 3-hydroxyacyl-CoA dehydrogenase / enoyl-CoA hydratase / 3-hydroxybutyryl-CoA epimerase: Sfri_2676; 3-hydroxyacyl-CoA dehydrogenase / enoyl-CoA hydratase / 3-hydroxybutyryl-CoA epimerase / enoyl-CoA isomerase: Sfri_0013.
  3-Oxopropanoate => Acetyl-CoA. 3-Oxopropanoate + CoA + NAD+ <=> Acetyl-CoA + CO2 + NADH + H+ (R00705, EC 1.2.1.18, 1.2.1.27). Catalysed by malonate-semialdehyde dehydrogenase (acetylating) / methylmalonate-semialdehyde dehydrogenase: Sfri_1339, Sfri_3023.
  3-Oxopropanoate => Acetyl-CoA. 3-Oxopropanoate + CoA + NADP+ <=> Acetyl-CoA + CO2 + NADPH + H+ (R00706, EC 1.2.1.18). Catalysed by malonate-semialdehyde dehydrogenase (acetylating) / methylmalonate-semialdehyde dehydrogenase: Sfri_1339, Sfri_3023.
  Propanoyl-CoA <=> Propionyladenylate. Propionyladenylate + CoA <=> AMP + Propanoyl-CoA (R00926, EC 6.2.1.1, 6.2.1.17). Catalysed by acetyl-CoA synthetase: Sfri_1469; propionyl-CoA synthetase: Sfri_2725.
  Propionyladenylate <=> Propanoate. ATP + Propanoate <=> Diphosphate + Propionyladenylate (R01354, EC 6.2.1.1, 6.2.1.17). Catalysed by acetyl-CoA synthetase: Sfri_1469; propionyl-CoA synthetase: Sfri_2725.
  Propanoyl phosphate <=> Propanoyl-CoA. Propanoyl-CoA + Orthophosphate <=> Propanoyl phosphate + CoA (R00921, EC 2.3.1.8). Catalysed by phosphate acetyltransferase: Sfri_2477.
  2-Oxobutanoate <=> Propanoyl-CoA. 2-Oxobutanoate + CoA <=> Propanoyl-CoA + Formate (R06987, EC 2.3.1.54). Catalysed by formate C-acetyltransferase: Sfri_2473.
  Thiamin diphosphate + 2-Oxobutanoate => 2-(alpha-Hydroxypropyl)thiamine diphosphate. 2-Oxobutanoate + Thiamin diphosphate <=> 2-(alpha-Hydroxypropyl)thiamine diphosphate + CO2 (R10996, EC 1.2.4.4). Catalysed by 2-oxoisovalerate dehydrogenase E1 component subunit alpha: Sfri_1935; 2-oxoisovalerate dehydrogenase E1 component subunit beta: Sfri_1936.
  2-(alpha-Hydroxypropyl)thiamine diphosphate + Enzyme N6-(lipoyl)lysine <=> Enzyme N6-(S-propyldihydrolipoyl)lysine + Thiamin diphosphate (R10997, EC 1.2.4.4). Catalysed by 2-oxoisovalerate dehydrogenase E1 component subunit alpha: Sfri_1935; 2-oxoisovalerate dehydrogenase E1 component subunit beta: Sfri_1936.
  Enzyme N6-(S-propyldihydrolipoyl)lysine => Enzyme N6-(dihydrolipoyl)lysine + Propanoyl-CoA. Propanoyl-CoA + Enzyme N6-(dihydrolipoyl)lysine <=> CoA + Enzyme N6-(S-propyldihydrolipoyl)lysine (R10998, EC 2.3.1.168). Catalysed by 2-oxoisovalerate dehydrogenase E2 component (dihydrolipoyl transacylase): Sfri_1937.
  Enzyme N6-(dihydrolipoyl)lysine => Enzyme N6-(lipoyl)lysine. Enzyme N6-(dihydrolipoyl)lysine + NAD+ <=> Enzyme N6-(lipoyl)lysine + NADH + H+ (R07618, EC 1.8.1.4). Catalysed by dihydrolipoyl dehydrogenase: Sfri_3775.
  Propanoate <=> Propanoyl phosphate. ATP + Propanoate <=> ADP + Propanoyl phosphate (R01353, EC 2.7.2.1). Catalysed by acetate kinase: Sfri_2476.
  Propenoyl-CoA => Propanoyl-CoA. Propanoyl-CoA + NADP+ <=> Propenoyl-CoA + NADPH + H+ (R00919, EC 1.3.1.-). Catalysed by acrylyl-CoA reductase (NADPH): Sfri_0766.
  3-Oxopropanoate <=> beta-Alanine. L-Alanine + 3-Oxopropanoate <=> Pyruvate + beta-Alanine (R00907, EC 2.6.1.18). Catalysed by beta-alanine--pyruvate transaminase: Sfri_3022.
  beta-Alanine <=> 3-Oxopropanoate. beta-Alanine + 2-Oxoglutarate <=> 3-Oxopropanoate + L-Glutamate (R00908, EC 2.6.1.19). Catalysed by 4-aminobutyrate aminotransferase / (S)-3-amino-2-methylpropionate transaminase / 5-aminovalerate transaminase: Sfri_3003.
  (S)-Methylmalonate semialdehyde => Propanoyl-CoA. (S)-Methylmalonate semialdehyde + CoA + NAD+ <=> Propanoyl-CoA + CO2 + NADH + H+ (R00935, EC 1.2.1.27). Catalysed by malonate-semialdehyde dehydrogenase (acetylating) / methylmalonate-semialdehyde dehydrogenase: Sfri_1339, Sfri_3023.
  Succinate <=> Succinyl-CoA. ATP + Succinate + CoA <=> ADP + Orthophosphate + Succinyl-CoA (R00405, EC 6.2.1.5). Catalysed by succinyl-CoA synthetase alpha subunit: Sfri_2340; succinyl-CoA synthetase beta subunit: Sfri_2341.
  Methylglyoxal => Hydroxyacetone. Methylglyoxal + NADPH + H+ <=> Hydroxyacetone + NADP+ (R02528, EC 1.1.1.-). Catalysed by NADP-dependent alcohol dehydrogenase: Sfri_2033, Sfri_0073.

## Modules complete in this genome
  Methylcitrate cycle (M00982)
